Phosphatidylglycerol biosynthesis in Clavispora lusitaniae ATCC 42720

Class: Phospholipid metabolism. Proteins placed by automatic annotation (unreviewed entries).

Sub-pathway: phosphatidylglycerol from CDP-diacylglycerol
Step 1 of 2: CDP-diacylglycerol--glycerol-3-phosphate 1-phosphatidyltransferase (EC 2.7.8.5). Genes: CLUG_05362 (C4YB70)
  a CDP-1,2-diacyl-sn-glycerol + sn-glycerol 3-phosphate = a 1,2-diacyl-sn-glycero-3-phospho-(1'-sn-glycero-3'-phosphate) + CMP + H(+) [RHEA:12593]
